# Protein biosynthesis > ribosome biogenesis > small ribosomal subunit (SSU) > SSU processome > pre-40S ribosomal subunit nuclear assembly > UtpC module > assembly factor (UTP22)

Organism: Sequoiadendron giganteum
Source: MapMan bin assignment (PLAZA 5.0)

Genes assigned to this bin (2):
- SEGI_33720
- SEGI_35015

Identifier: 17.1.3.2.1.4.1
Parent bin: Protein biosynthesis > ribosome biogenesis > small ribosomal subunit (SSU) > SSU processome > pre-40S ribosomal subunit nuclear assembly > UtpC module
